Ubiquinone biosynthesis in Eggerthella lenta DSM 2243

Genome GCF_000024265.1 (Actinomycetota); 1 of 9 orthologous groups present.

- AarF, Probable protein kinase of UbiI (COG0661): ELEN_RS12325 (WP_015761195.1, 551 aa), ELEN_RS15125 (WP_015761504.1, 574 aa)
Not found in this genome: UbiC (COG3161), UbiA (COG0382), UbiD (COG0043), UbiX (COG0163), UbiH (COG0654), UbiG (COG2227), COQ7 (COG2941), COQ4 (COG5031)
